Organism: Sediminibacillus dalangtanensis DP4-553-S, genome GCF_017792025.1 (Bacilli); 13 of 21 orthologous groups of one pathway present.

- TufA, Translation elongation factor EF-Tu, a GTPase (COG0050): ERJ70_RS00105 (WP_026569042.1, 396 aa)
- Pth, Peptidyl-tRNA hydrolase (COG0193; EC 3.1.1.29): ERJ70_RS19565 (WP_209366374.1, 186 aa)
- PrfA, Protein chain release factor RF1 (COG0216): ERJ70_RS17335 (WP_209369508.1, 356 aa)
- Efp, Translation elongation factor P (EF-P)/translation initiation factor 5A (eIF-5A) (COG0231): ERJ70_RS11195 (WP_209364969.1, 185 aa)
- Tsf, Translation elongation factor EF-Ts (COG0264): ERJ70_RS09125 (WP_209368764.1, 294 aa)
- InfC, Translation initiation factor IF-3 (COG0290): ERJ70_RS12535 (WP_209369353.1, 167 aa)
- InfA, Translation initiation factor IF-1 (COG0361): ERJ70_RS00230 (WP_062321807.1, 72 aa)
- FusA, Translation elongation factor EF-G, a GTPase (COG0480): ERJ70_RS00100 (WP_209366426.1, 692 aa)
- InfB, Translation initiation factor IF-2, a GTPase (COG0532): ERJ70_RS09190 (WP_209368788.1, 709 aa)
- PrfB, Protein chain release factor PrfB (COG1186): ERJ70_RS14435 (WP_245207993.1, 365 aa)
- eRF1, Peptide chain release factor 1 (eRF1) (COG1503): ERJ70_RS13680 (WP_209365380.1, 267 aa)
- SelB, Selenocysteine-specific translation elongation factor SelB (COG3276): ERJ70_RS07675 (WP_209368365.1, 634 aa)
- PrfC, Peptide chain release factor RF-3 (COG4108): ERJ70_RS14380 (WP_209365505.1, 529 aa)
Not found in this genome: SUI1 (COG0023), SUI2 (COG1093), GCD2 (COG1184), GCD7 (COG1601), TIF6 (COG1976), EFB1 (COG2092), TEF1 (COG5256), GCD11 (COG5257)

Pathway or system: Translation factors.
